A KEGG organism pathway
Organism: Deferribacter desulfuricans (Prokaryotes > Bacteria > Deferribacterota > Deferribacter)
Projected from a reference pathway through KEGG orthologs, so not all of it need apply to this organism.

## Reactions
- Enzyme N6-(dihydrolipoyl)lysine <=> Enzyme N6-(lipoyl)lysine. Enzyme N6-(dihydrolipoyl)lysine + NAD+ <=> Enzyme N6-(lipoyl)lysine + NADH + H+ (R07618, EC 1.8.1.4). Catalysed by dihydrolipoyl dehydrogenase: DEFDS_1513.
- Dihydrolipoylprotein <=> Lipoylprotein. Dihydrolipoylprotein + NAD+ <=> Lipoylprotein + NADH + H+ (R03815, EC 1.8.1.4). Catalysed by dihydrolipoyl dehydrogenase: DEFDS_1513.

This pathway is Lipoic acid metabolism - Deferribacter desulfuricans.
KEGG pathway ddf00785
Class: Metabolism > Metabolism of cofactors and vitamins

## Modules complete in this genome
- Pyruvate oxidation, pyruvate => acetyl-CoA (M00307)
